A KEGG organism pathway
Organism: Vibrio tubiashii (Prokaryotes > Bacteria > other Gammaproteobacteria > Vibrio)
Derived from the reference map by orthology, which does not show that the pathway is active here.
Only part of this genome's gene assignments is listed here.

## Reaction sequence 1
1) D-Fructose 6-phosphate => D-Glucosamine 6-phosphate. L-Glutamine + D-Fructose 6-phosphate <=> L-Glutamate + D-Glucosamine 6-phosphate (R00768, EC 2.6.1.16). Catalysed by glutamine---fructose-6-phosphate transaminase (isomerizing): IX91_01915.
2) D-Glucosamine 6-phosphate <=> alpha-D-Glucosamine 1-phosphate. alpha-D-Glucosamine 1-phosphate <=> D-Glucosamine 6-phosphate (R02060, EC 5.4.2.10). Catalysed by phosphoglucosamine mutase: glmM (IX91_02580).
3) alpha-D-Glucosamine 1-phosphate => N-Acetyl-alpha-D-glucosamine 1-phosphate. Acetyl-CoA + alpha-D-Glucosamine 1-phosphate <=> CoA + N-Acetyl-alpha-D-glucosamine 1-phosphate (R05332, EC 2.3.1.157). Catalysed by bifunctional UDP-N-acetylglucosamine pyrophosphorylase / glucosamine-1-phosphate N-acetyltransferase: glmU (IX91_15355).
4) N-Acetyl-alpha-D-glucosamine 1-phosphate => UDP-N-acetyl-alpha-D-glucosamine. UTP + N-Acetyl-alpha-D-glucosamine 1-phosphate <=> Diphosphate + UDP-N-acetyl-alpha-D-glucosamine (R00416, EC 2.7.7.23). Catalysed by bifunctional UDP-N-acetylglucosamine pyrophosphorylase / glucosamine-1-phosphate N-acetyltransferase: glmU.
5) UDP-N-acetyl-alpha-D-glucosamine => UDP-N-acetyl-3-(1-carboxyvinyl)-D-glucosamine. Phosphoenolpyruvate + UDP-N-acetyl-alpha-D-glucosamine <=> UDP-N-acetyl-3-(1-carboxyvinyl)-D-glucosamine + Orthophosphate (R00660, EC 2.5.1.7). Catalysed by UDP-N-acetylglucosamine 1-carboxyvinyltransferase: IX91_01635.
6) UDP-N-acetyl-3-(1-carboxyvinyl)-D-glucosamine => UDP-N-acetylmuramate. UDP-N-acetylmuramate + NAD+ <=> UDP-N-acetyl-3-(1-carboxyvinyl)-D-glucosamine + NADH + H+ (R03191, EC 1.3.1.98). Catalysed by UDP-N-acetylmuramate dehydrogenase: IX91_00815. Alternatively: UDP-N-acetylmuramate + NADP+ <=> UDP-N-acetyl-3-(1-carboxyvinyl)-D-glucosamine + NADPH + H+ (R03192, EC 1.3.1.98). Catalysed by UDP-N-acetylmuramate dehydrogenase: IX91_00815.

## Reaction sequence 2
1) alpha-D-Galactose => alpha-D-Galactose 1-phosphate. ATP + alpha-D-Galactose <=> ADP + alpha-D-Galactose 1-phosphate (R01092, EC 2.7.1.6). Catalysed by galactokinase: IX91_03180.
2) alpha-D-Galactose 1-phosphate <=> UDP-alpha-D-galactose. UDP-glucose + alpha-D-Galactose 1-phosphate <=> D-Glucose 1-phosphate + UDP-alpha-D-galactose (R00955, EC 2.7.7.12). Catalysed by UDPglucose--hexose-1-phosphate uridylyltransferase: IX91_03175.

## Reaction sequence 3 (genes listed for only part of it)
1) alpha-D-Glucose => alpha-D-Glucose 6-phosphate. Reaction R01786 or R02189.
2) alpha-D-Glucose 6-phosphate <=> D-Glucose 1-phosphate. D-Glucose 1-phosphate <=> alpha-D-Glucose 6-phosphate (R00959, EC 5.4.2.2). Catalysed by phosphoglucomutase: IX91_04095.
3) D-Glucose 1-phosphate <=> UDP-glucose. UTP + D-Glucose 1-phosphate <=> Diphosphate + UDP-glucose (R00289, EC 2.7.7.9). Catalysed by UTP--glucose-1-phosphate uridylyltransferase: IX91_13500.

## Reaction sequence 4 (genes listed for only part of it)
1) D-Fructose 6-phosphate <=> D-Mannose 6-phosphate. D-Mannose 6-phosphate <=> D-Fructose 6-phosphate (R00772, EC 5.3.1.8). Catalysed by mannose-6-phosphate isomerase: IX91_03690, IX91_05690, IX91_16220.
2) D-Mannose 6-phosphate <=> D-Mannose 1-phosphate (R01818, EC 5.4.2.8). Catalysed by phosphomannomutase: IX91_22355.
3) D-Mannose 1-phosphate <=> GDP-mannose. Reaction R00885.

## Further reactions
  1,6-Anhydro-N-acetyl-beta-muramate => N-Acetylmuramic acid 6-phosphate. ATP + 1,6-Anhydro-N-acetyl-beta-muramate + H2O <=> ADP + N-Acetylmuramic acid 6-phosphate (R12755, EC 2.7.1.170). Catalysed by anhydro-N-acetylmuramic acid kinase: IX91_02755.
  N-Acetyl-D-glucosamine => N-Acetyl-D-glucosamine 6-phosphate. ATP + N-Acetyl-D-glucosamine <=> ADP + N-Acetyl-D-glucosamine 6-phosphate (R01201, EC 2.7.1.59). Catalysed by N-acetylglucosamine kinase: IX91_07935.
  UDP-glucose <=> UDP-alpha-D-galactose (R00291, EC 5.1.3.2). Catalysed by UDP-glucose 4-epimerase: IX91_03170, IX91_19910.
  D-Glucosamine 6-phosphate => D-Fructose 6-phosphate. D-Glucosamine 6-phosphate + H2O <=> D-Fructose 6-phosphate + Ammonia (R00765, EC 3.5.99.6). Catalysed by glucosamine-6-phosphate deaminase: nagB (IX91_22125).
  UDP-N-acetyl-alpha-D-glucosamine <=> UDP-N-acetyl-D-mannosamine (R00420, EC 5.1.3.14). Catalysed by UDP-N-acetylglucosamine 2-epimerase (non-hydrolysing): IX91_18885.
  Chitin => N-Acetyl-D-glucosamine. Chitin + H2O <=> N-Acetyl-D-glucosamine + Chitin (R01206, EC 3.2.1.14). Catalysed by chitinase: IX91_22070.
  N-Acetyl-D-glucosamine 6-phosphate => D-Glucosamine 6-phosphate. N-Acetyl-D-glucosamine 6-phosphate + H2O <=> D-Glucosamine 6-phosphate + Acetate (R02059, EC 3.5.1.25). Catalysed by N-acetylglucosamine-6-phosphate deacetylase: nagA (IX91_04045), IX91_22515.
  N-Acetyl-D-glucosamine => N-Acetyl-D-glucosamine 6-phosphate. Protein N(pi)-phospho-L-histidine + N-Acetyl-D-glucosamine <=> Protein histidine + N-Acetyl-D-glucosamine 6-phosphate (R05199, EC 2.7.1.193). Catalysed by N-acetylglucosamine PTS system EIICBA or EIICB component: IX91_04050, IX91_09985, IX91_18795.
  D-Glucosamine => D-Glucosamine 6-phosphate. ATP + D-Glucosamine <=> ADP + D-Glucosamine 6-phosphate (R01961, EC 2.7.1.8). Catalysed by glucosamine kinase: IX91_02455, IX91_02760.
  Chitin => Chitobiose. Chitin + H2O <=> Chitobiose + Chitin (R02334, EC 3.2.1.14). Catalysed by chitinase: IX91_22070.
  Chitobiose => N-Acetyl-D-glucosamine. Chitobiose + H2O <=> 2 N-Acetyl-D-glucosamine (R00022, EC 3.2.1.52). Catalysed by beta-N-acetylhexosaminidase: IX91_02775; hexosaminidase: IX91_02450, IX91_04020, IX91_15910.
  Chitobiose => N-Acetyl-D-glucosamine + N-Acetyl-alpha-D-glucosamine 1-phosphate. Chitobiose + Orthophosphate <=> N-Acetyl-D-glucosamine + N-Acetyl-alpha-D-glucosamine 1-phosphate (R09942, EC 2.4.1.280). Catalysed by N,N'-diacetylchitobiose phosphorylase: IX91_02445.
  N-Acetylmuramic acid 6-phosphate <=> N-Acetyl-D-glucosamine 6-phosphate. (R)-Lactate + N-Acetyl-D-glucosamine 6-phosphate <=> N-Acetylmuramic acid 6-phosphate + H2O (R08555, EC 4.2.1.126). Catalysed by N-acetylmuramic acid 6-phosphate etherase: murQ (IX91_02750).
  alpha-D-Glucose 6-phosphate <=> beta-D-Fructose 6-phosphate (R02740, EC 5.3.1.9). Catalysed by glucose-6-phosphate isomerase: pgi (IX91_13645).
  alpha-D-Glucose 6-phosphate <=> D-Fructose 6-phosphate (R13199, EC 5.3.1.9). Catalysed by glucose-6-phosphate isomerase: pgi.
  D-Glucose 1-phosphate <=> ADP-glucose. ATP + D-Glucose 1-phosphate <=> Diphosphate + ADP-glucose (R00948, EC 2.7.7.27). Catalysed by glucose-1-phosphate adenylyltransferase: glgC (IX91_05270), glgC (IX91_19295).
  D-Glucose 1-phosphate => dTDP-glucose. dTTP + D-Glucose 1-phosphate <=> Diphosphate + dTDP-glucose (R02328, EC 2.7.7.24). Catalysed by glucose-1-phosphate thymidylyltransferase: IX91_00655.
  D-Fructose => D-Fructose 6-phosphate. ATP + D-Fructose <=> ADP + D-Fructose 6-phosphate (R00760, EC 2.7.1.4). Catalysed by fructokinase: IX91_06490.
  D-Glucose => alpha-D-Glucose 6-phosphate. Protein N(pi)-phospho-L-histidine + D-Glucose <=> Protein histidine + alpha-D-Glucose 6-phosphate (R02738, EC 2.7.1.199). Catalysed by glucose PTS system EIICB or EIICBA component: IX91_10165, IX91_16985; glucose PTS system EIICBA or EIICB component: IX91_23020.

This pathway is Amino sugar and nucleotide sugar metabolism - Vibrio tubiashii.
KEGG pathway vtu00520
Class: Metabolism > Glycan biosynthesis and metabolism

## Modules complete in this genome
  UDP-Gal biosynthesis, Gal => UDP-Gal (M00554)
  UDP-GlcNAc biosynthesis, prokaryotes, Fru-6P => UDP-GlcNAc (M00909)
  UDP-MurNAc biosynthesis, Fru-6P => UDP-MurNAc (M00995)
